Regulon: Medtr7g091370 targets
Species: Medicago truncatula
Database: PlantRegMap
Method: promoter scan with the factor's binding motif, no further support

Genes with the motif in their promoter (497):
Medtr0017s0080, Medtr7g107060, Medtr3g098140, Medtr7g105320, Medtr7g406940, Medtr5g041310, Medtr4g008770, Medtr4g069090, Medtr7g107200, Medtr6g034880, Medtr1g053615, Medtr3g040080, Medtr4g129880, Medtr0010s0360, Medtr2g104550, Medtr4g022800, Medtr1g035800, Medtr3g110280, Medtr6g038930, Medtr0136s0060, Medtr7g028250, Medtr4g082230, Medtr6g045623, Medtr1g086995, Medtr4g103850,
Medtr3g079787, Medtr3g108940, Medtr5g013340, Medtr1g067500, Medtr7g116590, Medtr1g008380, Medtr6g055980, Medtr1g112060, Medtr7g107210, Medtr7g089610, Medtr0002s0740, Medtr5g032360, Medtr4g105750, Medtr1g083740, Medtr5g009340, Medtr2g103610, Medtr1g080960, Medtr5g056945, Medtr5g087500, Medtr8g038500, Medtr5g018260, Medtr3g085380, Medtr1g066930, Medtr3g056705, Medtr1g071250,
Medtr3g111310, Medtr2g076580, Medtr0373s0030, Medtr5g093750, Medtr1g041135, Medtr8g064570, Medtr6g015670, Medtr5g061535, Medtr8g066760, Medtr5g085400, Medtr8g076180, Medtr7g091200, Medtr8g106050, Medtr0034s0130, Medtr2g011285, Medtr2g019480, Medtr5g063200, Medtr4g074970, Medtr7g021350, Medtr4g084670, Medtr7g095520, Medtr7g114920, Medtr0002s0730, Medtr8g469960, Medtr8g035900,
Medtr6g037180, Medtr6g079460, Medtr2g011390, Medtr6g085070, Medtr3g046505, Medtr1g022300, Medtr0001s0160, Medtr4g010890, Medtr2g038510, Medtr7g095000, Medtr2g033040, Medtr8g042750, Medtr4g103830, Medtr4g050710, Medtr4g075600, Medtr4g094515, Medtr6g027520, Medtr0256s0080, Medtr6g085170, Medtr6g012710, Medtr2g450190, Medtr7g491190, Medtr2g060680, Medtr4g015680, Medtr5g032340,
Medtr7g027020, Medtr3g110385, Medtr4g034850, Medtr7g063820, Medtr5g097480, Medtr7g062270, Medtr8g085680, Medtr2g049020, Medtr3g080320, Medtr5g082520, Medtr5g032190, Medtr4g054320, Medtr7g013500, Medtr8g087930, Medtr0017s0160, Medtr1g093780, Medtr3g032720, Medtr8g012210, Medtr3g099130, Medtr8g080530, Medtr3g047110, Medtr7g025000, Medtr4g032620, Medtr2g026310, Medtr1g032940,
Medtr3g031130, Medtr2g070800, Medtr4g107840, Medtr2g008560, Medtr8g067570, Medtr3g034000, Medtr2g103130, Medtr2g089795, Medtr4g028750, Medtr6g009440, Medtr3g007310, Medtr1g008170, Medtr1g079250, Medtr4g098610, Medtr6g024400, Medtr8g076120, Medtr8g104520, Medtr1g053320, Medtr0430s0040, Medtr7g067880, Medtr1g037050, Medtr7g066070, Medtr1g116445, Medtr4g026570, Medtr4g097410,
Medtr7g033945, Medtr6g472300, Medtr2g083920, Medtr0061s0110, Medtr4g124910, Medtr3g110290, Medtr0338s0050, Medtr3g053920, Medtr1g088700, Medtr6g478160, Medtr1g054545, Medtr6g038080, Medtr4g073800, Medtr5g089890, Medtr7g018670, Medtr8g064240, Medtr4g112890, Medtr2g097473, Medtr5g043160, Medtr4g008150, Medtr5g043220, Medtr5g041190, Medtr6g035135, Medtr1g031750, Medtr4g071285,
Medtr1g052680, Medtr3g088615, Medtr0625s0020, Medtr7g445370, Medtr1g012620, Medtr6g068990, Medtr5g048080, Medtr0002s0680, Medtr1g102360, Medtr7g009300, Medtr7g033915, Medtr5g033490, Medtr3g063200, Medtr3g045040, Medtr1g007195, Medtr7g071040, Medtr1g044095, Medtr8g062180, Medtr1g092940, Medtr1g112660, Medtr5g074370, Medtr2g079160, Medtr4g057740, Medtr0006s0250, Medtr5g007630,
Medtr6g015275, Medtr7g089990, Medtr3g086550, Medtr3g070570, Medtr6g471980, Medtr1g079465, Medtr7g039660, Medtr3g069800, Medtr2g048620, Medtr8g092820, Medtr3g033130, Medtr2g069520, Medtr1g054580, Medtr4g082290, Medtr4g007610, Medtr7g099950, Medtr5g074770, Medtr4g100640, Medtr4g047640, Medtr2g097380, Medtr6g090350, Medtr3g106140, Medtr7g069950, Medtr3g106260, Medtr4g081440,
Medtr7g080450, Medtr5g044720, Medtr5g012780, Medtr3g106930, Medtr3g098360, Medtr3g017590, Medtr2g069920, Medtr5g093590, Medtr3g449620, Medtr3g091090, Medtr4g054735, Medtr6g465910, Medtr2g078550, Medtr1g082518, Medtr5g039510, Medtr2g097467, Medtr1g094720, Medtr4g103540, Medtr7g010825, Medtr6g008950, Medtr5g079315, Medtr0047s0050, Medtr3g079900, Medtr3g079700, Medtr4g071445,
Medtr1g083040, Medtr5g460740, Medtr7g070480, Medtr3g031110, Medtr8g007075, Medtr1g038920, Medtr6g033890, Medtr4g116400, Medtr6g093220, Medtr3g054220, Medtr4g007650, Medtr1g115540, Medtr4g108000, Medtr6g012800, Medtr1g076400, Medtr3g033580, Medtr1g102770, Medtr8g079550, Medtr3g033020, Medtr4g054740, Medtr3g027130, Medtr3g076870, Medtr6g034305, Medtr4g060760, Medtr7g112600,
Medtr1g016900, Medtr0014s0140, Medtr1778s0010, Medtr6g083250, Medtr3g006480, Medtr7g056563, Medtr4g063490, Medtr1g105160, Medtr2g080060, Medtr7g093730, Medtr0786s0020, Medtr2g033485, Medtr4g032790, Medtr3g108890, Medtr4g134340, Medtr8g028020, Medtr2g091110, Medtr4g033680, Medtr3g057170, Medtr2g084480, Medtr4g125055, Medtr3g065240, Medtr8g016550, Medtr5g018240, Medtr2g013440,
Medtr0147s0090, Medtr0008s0210, Medtr5g098280, Medtr4g123080, Medtr6g054070, Medtr5g059590, Medtr6g029470, Medtr3g068140, Medtr7g034050, Medtr1g056550, Medtr4g078410, Medtr7g068330, Medtr7g053680, Medtr5g080320, Medtr4g078505, Medtr0024s0020, Medtr4g033500, Medtr4g073240, Medtr5g016630, Medtr5g063750, Medtr4g035710, Medtr5g095090, Medtr8g095150, Medtr5g046930, Medtr7g069830,
Medtr4g117960, Medtr1g077220, Medtr7g451350, Medtr7g009310, Medtr7g022290, Medtr3g096100, Medtr8g064440, Medtr5g082010, Medtr7g093370, Medtr8g097040, Medtr2g438450, Medtr1g087290, Medtr4g102410, Medtr4g068850, Medtr4g076525, Medtr1g112570, Medtr1g010290, Medtr5g040900, Medtr5g095400, Medtr8g090330, Medtr8g077340, Medtr4g065180, Medtr2g070760, Medtr3g029560, Medtr4g119422,
Medtr8g030733, Medtr5g071630, Medtr2g045410, Medtr5g011320, Medtr6g043810, Medtr6g037000, Medtr2g011530, Medtr4g037690, Medtr0390s0010, Medtr5g054527, Medtr3g435040, Medtr4g032510, Medtr4g076530, Medtr5g092860, Medtr5g006130, Medtr1g026290, Medtr3g008410, Medtr5g022990, Medtr2g102650, Medtr3g091890, Medtr1g008340, Medtr8g080190, Medtr7g117540, Medtr3g437790, Medtr3g105975,
Medtr4g090900, Medtr8g467840, Medtr3g090040, Medtr6g016290, Medtr1g046300, Medtr5g084265, Medtr7g053620, Medtr2g438720, Medtr2g098960, Medtr4g108280, Medtr2g012390, Medtr3g093560, Medtr2g044120, Medtr8g059150, Medtr5g021160, Medtr6g043850, Medtr2g019020, Medtr5g077260, Medtr3g029840, Medtr6g033825, Medtr2g084805, Medtr5g033940, Medtr6g048090, Medtr1g112980, Medtr5g095000,
Medtr5g064035, Medtr6g084160, Medtr5g041710, Medtr6g033510, Medtr2g023510, Medtr5g086960, Medtr6g060170, Medtr4g015860, Medtr2g078740, Medtr0390s0040, Medtr3g114080, Medtr4g079930, Medtr1g067620, Medtr6g086780, Medtr5g060630, Medtr7g065750, Medtr0320s0040, Medtr5g011340, Medtr3g449470, Medtr3g025420, Medtr8g063660, Medtr3g032740, Medtr0711s0020, Medtr3g062020, Medtr1g043180,
Medtr0333s0010, Medtr7g117405, Medtr5g070380, Medtr5g010150, Medtr0125s0060, Medtr4g033005, Medtr1g037460, Medtr8g008540, Medtr5g067640, Medtr5g040880, Medtr4g019860, Medtr1g056990, Medtr6g086630, Medtr8g011440, Medtr1g029750, Medtr7g065740, Medtr1g040590, Medtr3g011160, Medtr6g061800, Medtr0374s0040, Medtr6g082050, Medtr5g012030, Medtr4g102460, Medtr7g009685, Medtr3g436010,
Medtr3g078800, Medtr1g050855, Medtr1g023730, Medtr7g026640, Medtr2g039530, Medtr8g100100, Medtr4g123587, Medtr1g081830, Medtr1g047790, Medtr7g111000, Medtr2g047110, Medtr2g017935, Medtr1g050730, Medtr1g068935, Medtr2g070690, Medtr6g060090, Medtr1g102820, Medtr7g053240, Medtr6g075850, Medtr6g015260, Medtr5g042630, Medtr3g079750, Medtr4g032450, Medtr2g084715, Medtr3g106770,
Medtr3g036160, Medtr5g097180, Medtr7g046363, Medtr4g052940, Medtr1g095600, Medtr3g078770, Medtr4g114670, Medtr8g039470, Medtr8g461230, Medtr7g067580, Medtr7g092030, Medtr4g092880, Medtr3g053770, Medtr1g052765, Medtr7g446470, Medtr1g094860, Medtr2g436590, Medtr3g451410, Medtr6g066230, Medtr2g102370, Medtr2g043880, Medtr1g081820
